Organism: Rhinolophus ferrumequinum. Proteins placed by automatic annotation (unreviewed entries).

Member: glycogen(starch) synthase (EC 2.4.1.11). Genes: GYS1 (A0A671ECJ5), GYS2 (A0A671G6S8)
  [(1->4)-alpha-D-glucosyl](n) + UDP-alpha-D-glucose = [(1->4)-alpha-D-glucosyl](n+1) + UDP + H(+) [RHEA:18549]
Member: UTP--glucose-1-phosphate uridylyltransferase (EC 2.7.7.9). Genes: UGP2 (A0A671EGX7)
  alpha-D-glucose 1-phosphate + UTP + H(+) = UDP-alpha-D-glucose + diphosphate [RHEA:19889]

Pathway: glycogen biosynthesis (glycan biosynthesis) in Rhinolophus ferrumequinum.
